Carbohydrate-active enzymes of one genome, by CAZy family (locus or protein name [GenBank protein]).
Glycoside Hydrolases (GH) in 49 proteins; GlycosylTransferases (GT) in 35 proteins; Carbohydrate Esterases (CE) in 4 proteins; Auxiliary Activitys (AA) in 1 proteins; Carbohydrate-Binding Modules (CBM) in 14 proteins

GH1 (2): G7042_08315 [QOI95111.1]; G7042_15870 [QOI92522.1]
GH2 (1): G7042_19510 [QOI93138.1]
GH3 (1): G7042_10160 [QOI95409.1]
GH4 (1): G7042_18150 [QOI92907.1]
GH9 (1): G7042_03170 [QOI94235.1]
GH13 (5): G7042_15835 (TreC) [QOI92515.1]; G7042_21405 [QOI93466.1]; G7042_01515 [QOI93938.1]; G7042_03695 [QOI94323.1]; G7042_03080 [QOI94219.1]
GH20 (3): G7042_04045 [QOI94381.1]; G7042_04130 [QOI94392.1]; G7042_03160 [QOI94233.1]
GH23 (8): G7042_20445 [QOI93298.1]; G7042_03690 [QOI95601.1]; G7042_16360 [QOI95710.1]; G7042_15710 (MltC) [QOI92497.1]; G7042_08910 [QOI95206.1]; G7042_05295 (MltF) [QOI94604.1]; G7042_04280 [QOI95607.1]; G7042_23245 [QOI95881.1]
GH23+CBM50+CBM50+CBM50 (1): G7042_04305 [QOI94422.1]
GH24 (1): G7042_08520 [QOI95142.1]
GH32 (1): G7042_12485 [QOI95681.1]
GH36 (1): G7042_09445 [QOI95295.1]
GH53 (3): G7042_09330 [QOI95275.1]; G7042_09275 [QOI95268.1]; G7042_09335 [QOI95276.1]
GH73 (1): G7042_11055 (FlgJ) [QOI95554.1]
GH77 (1): G7042_14410 (MalQ) [QOI92270.1]
GH84 (1): G7042_11990 [QOI91864.1]
GH102 (1): G7042_07885 (MltA) [QOI95037.1]
GH103 (3): G7042_08105 [QOI95078.1]; G7042_01080 (MltB) [QOI93863.1]; G7042_04190 (MltB) [QOI95605.1]
GHnc (4): G7042_14765 [QOI92321.1]; G7042_15215 [QOI92407.1]; G7042_07440 [QOI95633.1]; G7042_07070 (MltG) [QOI94906.1]
GT1 (2): G7042_00965 [QOI93842.1]; G7042_13250 [QOI92074.1]
GT2 (7): G7042_11300 [QOI95667.1]; G7042_15185 (PgaC) [QOI92401.1]; G7042_01870 [QOI93994.1]; G7042_15205 [QOI92405.1]; G7042_00400 [QOI93741.1]; G7042_19120 [QOI93070.1]; G7042_12780 (ArnC) [QOI91992.1]
GT4+CE4 (1): G7042_17850 [QOI92864.1]
GT4+GT2 (1): G7042_11345 (fragment) [QOI95670.1]
GT5 (1): G7042_15785 (GlgA) [QOI92510.1]
GT9 (5): G7042_19125 (WaaF) [QOI93071.1]; G7042_17830 [QOI92860.1]; G7042_18810 [QOI93022.1]; G7042_19115 [QOI93069.1]; G7042_17835 [QOI92861.1]
GT19 (1): G7042_02955 (LpxB) [QOI94195.1]
GT25 (1): G7042_17840 [QOI92862.1]
GT28 (1): G7042_16305 (MurG) [QOI92595.1]
GT30 (1): G7042_19130 (WaaA) [QOI93072.1]
GT35 (1): G7042_08760 [QOI95178.1]
GT51 (4): G7042_08135 (MtgA) [QOI95084.1]; G7042_04930 (PbpC) [QOI95611.1]; G7042_14275 (MrcB) [QOI92243.1]; G7042_01390 [QOI93918.1]
GT83 (1): G7042_12795 (ArnT) [QOI91994.1]
GT84+GH189+GH94 (1): G7042_02620 [QOI94128.1]
GT104 (1): G7042_01220 (EarP) [QOI93891.1]
GT119 (2): G7042_16310 (FtsW) [QOI92596.1]; G7042_01085 (RodA) [QOI93864.1]
GT121 (1): G7042_17845 [QOI92863.1]
GTnc (2): G7042_01860 [QOI93992.1]; G7042_11335 [QOI91752.1]
CE4+GH153 (1): G7042_15190 (PgaB) [QOI92402.1]
CE9 (1): G7042_04110 (NagA) [QOI94389.1]
CE11 (1): G7042_16280 (LpxC) [QOI92590.1]
AA10+CBM73 (1): G7042_15230 (GbpA) [QOI92410.1]
CBM5+GH19+CBM73 (1): G7042_12840 [QOI95686.1]
CBM34+GH13 (1): G7042_17505 (MalZ) [QOI92807.1]
CBM48+GH13 (3): G7042_14405 (GlgB) [QOI92269.1]; G7042_14400 (GlgX) [QOI92268.1]; G7042_08575 (GlgX) [QOI95144.1]
CBM50 (2): G7042_13080 [QOI92042.1]; G7042_17245 [QOI92757.1]
CBM50+CBM50 (1): G7042_13555 [QOI92125.1]
CBM73+GH18+CBM5 (1): G7042_22580 [QOI95748.1]
CBMnc (1): G7042_14895 [QOI92346.1]

This is Aeromonas salmonicida subsp. masoucida BR19001YR.